Organism: Cohnella phaseoli. Proteins placed by automatic annotation (unreviewed entries).

Sub-pathway: heme O from protoheme
Step 1 of 1: heme o synthase (EC 2.5.1.141). Genes: ctaB (DFP98_12998, A0A3D9IG93), ctaB (DFP98_11559, A0A3D9JN74)
  heme b + (2E,6E)-farnesyl diphosphate + H2O = Fe(II)-heme o + diphosphate [RHEA:28070]

Pathway: heme O biosynthesis (porphyrin-containing compound metabolism) in Cohnella phaseoli.
